One subsystem of AGORA2 Obesumbacterium proteus DSM 2777, a genome-scale metabolic model of Obesumbacterium proteus DSM 2777, version 2.01: 11 reactions and 11 genes.
Reactions are grouped by the subsystem they have in other AGORA2 strains.

- 3-methyl-2-oxobutanoate + Water + 5,10-Methylenetetrahydrofolate => 2-Dehydropantoate + 5,6,7,8-Tetrahydrofolate in the cytoplasm. 3-methyl-2-oxobutanoate hydroxymethyltransferase (EC 2.1.2.11), encoded by DSM2777_RS07500.
- 2-Dehydropantoate + proton + Nicotinamide adenine dinucleotide phosphate - reduced <=> Nicotinamide adenine dinucleotide phosphate + (R)-Pantoate in the cytoplasm. 2 dehydropantoate 2 reductase (EC 1.1.1.169), encoded by DSM2777_RS02370 or DSM2777_RS19685 or DSM2777_RS10700.
- beta-alanine + ATP + (R)-Pantoate => AMP + proton + (R)-Pantothenate + Diphosphate in the cytoplasm. pantothenate synthase (EC 6.3.2.1), encoded by DSM2777_RS07495.
- ATP + (R)-Pantothenate => D-4-Phosphopantothenate + ADP + proton in the cytoplasm. Pantothenate Kinase (EC 2.7.1.33), encoded by DSM2777_RS01810.
- D-4-Phosphopantothenate + ATP + L-cysteine => N-((R)-4-Phosphopantothenoyl)-L-cysteine + AMP + proton + Diphosphate in the cytoplasm. Phosphopantothenate-Cysteine Ligase (EC 6.3.2.-, 6.3.2.5), encoded by DSM2777_RS03140.
- N-((R)-4-Phosphopantothenoyl)-L-cysteine + proton => Carbon dioxide + Pantetheine 4-phosphate in the cytoplasm. Phosphopantothenoylcysteine Decarboxylase (EC 4.1.1.36), encoded by DSM2777_RS03140 and DSM2777_RS03140.
- ATP + proton + Pantetheine 4-phosphate => Dephospho-CoA + Diphosphate in the cytoplasm. Phosphopantetheine Adenylyltransferase (Ec 2.7.7.3), encoded by DSM2777_RS03165.
- ATP + Dephospho-CoA => ADP + Coenzyme A + proton in the cytoplasm. Dephospho Coenzyme A Kinase (EC 2.7.1.24), encoded by DSM2777_RS07280.
- D-4-Phosphopantothenate + CTP + L-cysteine => N-((R)-4-Phosphopantothenoyl)-L-cysteine + CMP + proton + Diphosphate in the cytoplasm. (R)-4-Phosphopantothenate:L-Cysteine Ligase Ec:6.3.2.5, encoded by DSM2777_RS03140.
- apoprotein + Coenzyme A => acyl carrier protein + proton + adenosine 3,5-bismonophosphate(4-) in the cytoplasm. acyl-carrier protein synthase (EC 2.7.8.7), encoded by DSM2777_RS20525.
- acyl carrier protein + Water => apoprotein + proton + Pantetheine 4-phosphate in the cytoplasm. [acyl-carrier-protein] phosphodiesterase (EC 3.1.4.14), encoded by DSM2777_RS08450.

Subsystem: CoA synthesis